Cell cycle

Organism: Eucalyptus grandis
Source: Plant Reactome R-EGR-9640670; GO: cell cycle (GO:0007049)

Inferred computationally, by protein orthology, from the curated rice pathway; names of forms and residue numbers follow that pathway's proteins.

Part of: Cellular processes
Child pathways:
- Mitosis

Genes (sub-pathways included) (73): EUGRSUZ_A02136, EUGRSUZ_B00601, EUGRSUZ_B01329, EUGRSUZ_B01331, EUGRSUZ_B01339, EUGRSUZ_B01341, EUGRSUZ_B01342, EUGRSUZ_B01344, EUGRSUZ_B01348, EUGRSUZ_B01834, EUGRSUZ_B018351, EUGRSUZ_B01941, EUGRSUZ_E04224, EUGRSUZ_F01317, EUGRSUZ_J01445, EUGRSUZ_L01587, LOC104415662, LOC104418096, LOC104418505, LOC104418941, LOC104420611, LOC104420885, LOC104421226, LOC104421337, LOC104421373, LOC104421520, LOC104422418, LOC104425494, LOC104425632, LOC104425737, LOC104425813, LOC104425861, LOC104426392, LOC104426401, LOC104429734, LOC104432304, LOC104432659, LOC104432921, LOC104433625, LOC104433642, LOC104433741, LOC104434158, LOC104434763, LOC104435034, LOC104436127, LOC104437239, LOC104437402, LOC104439509, LOC104440592, LOC104440804, LOC104441316, LOC104441792, LOC104443285, LOC104444824, LOC104447105, LOC104447862, LOC104447906, LOC104448554, LOC104449164, LOC104449298, LOC104449465, LOC104450603, LOC104450918, LOC104450925, LOC104453153, LOC104453362, LOC104454522, LOC104456012, LOC104456397, LOC104456527, LOC104456702, LOC104456906, LOC104457116